glutamate removal from folates

Organism: Helianthus annuus
Source: SunflowerCyc enzyme list, placed on PMN pathways by enzyme name (computationally predicted pathway/genome database)

Reaction steps:
1. a tetrahydrofolate + n-1 H2O => 5,6,7,8-tetrahydrofolate + n-1 L-glutamate (EC 3.4.19.9; RXN-3741)
   enzyme: Folatepolyglutamate(n), encoded by HanXRQChr15g0495171

Genes (1): HanXRQChr15g0495171

Identifier: PWY-2161B
Pathway class: Folate Biosynthesis
Evidence in the reference record: computational

Summary (from the reference record of this pathway):
General Background Folates are required in a variety of reactions (known as one-carbon metabolism) in both bacterial and mammalian tissues, where they act as carriers of one-carbon units in various oxidation states. These one-carbon units are utilized in the biosynthesis of various cellular components, including glycine, methionine, formylmethionine, thymidylate, pantothenate and purine nucleotides. During folate biosynthesis the enzyme EC 6.3.2.12, dihydrofolate synthase, adds an L-glutamate residue to 7,8-dihydropteroate, resulting in 7,8-dihydrofolate monoglutamate, also known as H2PteGlu1. This molecule in turn is reduced by dihydrofolate reductase to tetrahydropteroyl mono-L-glutamate (tetrahydrofolate, H4PteGlu1, or THF) (see superpathway of tetrahydrofolate biosynthesis and salvage). THF can then be converted to several other folate molecules [PMID 11501996] (see folate transformations I). However, most folate molecules are further modified in cells by successive additions of L-glutamate residues, forming folate polyglutamates (or folylpoly-γ-glutamates) (see folate polyglutamylation). Most of the glutamate residues are added by γ-carboxy-linked polyglutamylation via an amide linkage to the γ-carboxylate group of the folate or folate derivative. Since these isopeptide bonds are different from the more common α-carboxyl-linked amide bonds, they are not hydrolyzed by most peptidases or proteases. About This Pathway As vertebrates are not able to synthesize folate in vivo, they are absolutely dependent on nutritional sources, making folate a vitamin. Food folates exist mainly as the polyglutamylated forms N5-methyl-tetrahydrofolate (N5-methyl-H4PteGlun) and N10-formyl-tetrahydrofolate (N10-formyl-H4PteGlun) [PMID 405403]. In animals, during the absorption of food folates, which are usually polyglutamylated, the folate derivatives are hydrolyzed to a mono-glutamate level prior to transport by the enzyme EC 3.4.19.9, γ-glutamyl hydrolase. The monoglutamylated forms are then metabolized within the enterocyte into N5-methyl-tetrahydropteroyl mono-L-glutamate. This monoglutamyl folate coenzyme is the plasma form of the vitamin [PMID 13906633, 2736319], and is transported to peripheral tissues where it is demethylated by the vitamin B12-dependent EC 2.1.1.13, methionine synthase, to monoglutamyl tetrahydrofolate (H4PteGlu1). γ-Glutamyl hydrolases were characterized from multiple sources, and exhibit either endo- or exopeptidase activity, depending on the organism and tissue of origin [PMID 6547136]. In mammals they are often lysosomal with an acidic pH optimum [PMID 2174100]. The enzyme is often sulfhydryl and zinc dependent [PMID 2867095, 2341911], may be heavily glycosylated [PMID 1150668, 8343522], and has molecular mass between 50 and 150 kDa.
